ecModel_batch (Yeast-Species-GEMs, ec_Naumovozyma_castellii_GEM): 2-Oxocarboxylic acid metabolism
Organism: Naumovozyma castellii
98 reactions and 36 genes.

- H2O + oxaloacetate + propionyl-CoA -> 2-methylcitrate + coenzyme A + H+ in the mitochondrion. 2-methylcitrate synthase (EC 2.3.3.1), encoded by CIT3.
- 2-oxoglutarate + acetyl-CoA + H2O -> coenzyme A + H+ + homocitrate in the nucleus. homocitrate synthase (EC 2.3.3.14), encoded by NCAS0E03640 or LYS20.
- isocitrate + NADP(+) -> 2-oxoglutarate + carbon dioxide + NADPH in the peroxisome. isocitrate dehydrogenase (NADP+), peroxisomal (EC 1.1.1.42), encoded by IDP3.
- 2-oxoglutarate [peroxisome] + L-aspartate [peroxisome] + 8.6266e-07 prot_G0V683 [cytoplasm] -> L-glutamate [peroxisome] + oxaloacetate [peroxisome]. aspartate transaminase (No1), encoded by AAT2.
- 3-(4-hydroxyphenyl)pyruvate [peroxisome] + L-glutamate [peroxisome] + 1.9841e-05 prot_G0V683 [cytoplasm] -> 2-oxoglutarate [peroxisome] + L-tyrosine [peroxisome]. tyrosine transaminase (No1), encoded by AAT2.
- 2-oxoglutarate [peroxisome] + erythro-4-hydroxy-L-glutamic acid [peroxisome] + 8.6266e-07 prot_G0V683 [cytoplasm] -> 4-hydroxy-2-oxoglutarate [peroxisome] + L-glutamate [peroxisome]. L-erythro-4-hydroxyglutamate:2-oxoglutarate aminotransferase (No1), encoded by AAT2.
- L-glutamate [peroxisome] + oxaloacetate [peroxisome] + 4.8393e-07 prot_G0V683 [cytoplasm] -> 2-oxoglutarate [peroxisome] + L-aspartate [peroxisome]. aspartate transaminase (reversible) (No1), encoded by AAT2.
- acetyl-CoA + H2O + oxaloacetate -> citrate + coenzyme A + H+ in the peroxisome. citrate synthase, peroxisomal (EC 2.3.3.16), encoded by CIT2.
- (2S)-2-isopropyl-3-oxosuccinate [mitochondrion] + H+ [mitochondrion] + 2.2474e-07 prot_G0VL14 [cytoplasm] -> 4-methyl-2-oxopentanoate [mitochondrion] + carbon dioxide [mitochondrion]. 2-oxo-4-methyl-3-carboxypentanoate decarboxylation (No1), encoded by BAT1.
- 4-methyl-2-oxopentanoate [mitochondrion] + L-glutamate [mitochondrion] + 2.584e-07 prot_G0VL14 [cytoplasm] -> 2-oxoglutarate [mitochondrion] + L-leucine [mitochondrion]. leucine transaminase (reversible) (No1), encoded by BAT1.
- 2-oxoglutarate + L-alanine -> L-glutamate + pyruvate in the mitochondrion. L-alanine transaminase (EC 2.6.1.2), encoded by ALT1.
- 2-acetamido-5-oxopentanoate + L-glutamate -> 2-oxoglutarate + N(2)-acetyl-L-ornithine in the mitochondrion. acteylornithine transaminase (EC 2.6.1.11), encoded by ARG8.
- 2-oxoglutarate + acetyl-CoA + H2O -> coenzyme A + H+ + homocitrate in the mitochondrion. homocitrate synthase (EC 2.3.3.14), encoded by NCAS0E03640 or LYS20.
- homocitrate [mitochondrion] + 0.00011111 prot_G0VBM4 [cytoplasm] -> but-1-ene-1,2,4-tricarboxylic acid [mitochondrion] + H2O [mitochondrion]. 2-methylcitrate dehydratase (No1), encoded by LYS4.
- but-1-ene-1,2,4-tricarboxylic acid + H2O -> pmet_r_0542 in the mitochondrion. homoacontinate hydratase (arm), encoded by ACO2 or LYS4.
- pmet_r_0542 [mitochondrion] + 0.00037037 prot_G0VG80 [cytoplasm] -> homoisocitrate [mitochondrion]. homoacontinate hydratase (No1), encoded by ACO2.
- homoisocitrate + NAD -> 2-oxoadipic acid + carbon dioxide + H+ + NADH in the mitochondrion. homoisocitrate dehydrogenase (EC 1.1.1.87), encoded by LYS12.
- homoisocitrate -> pmet_r_0542_REV in the mitochondrion. homoacontinate hydratase (reversible) (arm), encoded by ACO2 or LYS4.
- 1.382e-10 prot_G0VG80 [cytoplasm] + pmet_r_0542_REV [mitochondrion] -> but-1-ene-1,2,4-tricarboxylic acid [mitochondrion] + H2O [mitochondrion]. homoacontinate hydratase (reversible) (No1), encoded by ACO2.
- but-1-ene-1,2,4-tricarboxylic acid [mitochondrion] + H2O [mitochondrion] + 0.00011111 prot_G0VBM4 [cytoplasm] -> homocitrate [mitochondrion]. 2-methylcitrate dehydratase (reversible) (No1), encoded by LYS4.
- 0.00011111 prot_G0VBM4 [cytoplasm] + pmet_r_0542_REV [mitochondrion] -> but-1-ene-1,2,4-tricarboxylic acid [mitochondrion] + H2O [mitochondrion]. homoacontinate hydratase (reversible) (No2), encoded by LYS4.
- 0.00011111 prot_G0VBM4 [cytoplasm] + pmet_r_0542 [mitochondrion] -> homoisocitrate [mitochondrion]. homoacontinate hydratase (No2), encoded by LYS4.
- 2-oxoglutarate [mitochondrion] + L-isoleucine [mitochondrion] + 2.584e-07 prot_G0VL14 [cytoplasm] -> (S)-3-methyl-2-oxopentanoate [mitochondrion] + L-glutamate [mitochondrion]. isoleucine transaminase (No1), encoded by BAT1.
- (S)-3-methyl-2-oxopentanoate [mitochondrion] + L-glutamate [mitochondrion] + 2.584e-07 prot_G0VL14 [cytoplasm] -> 2-oxoglutarate [mitochondrion] + L-isoleucine [mitochondrion]. isoleucine transaminase (reversible) (No1), encoded by BAT1.
- 2-oxoglutarate [mitochondrion] + erythro-4-hydroxy-L-glutamic acid [mitochondrion] + 8.6266e-07 prot_G0V6N5 [cytoplasm] -> 4-hydroxy-2-oxoglutarate [mitochondrion] + L-glutamate [mitochondrion]. L-erythro-4-hydroxyglutamate:2-oxoglutarate aminotransferase (No1), encoded by AAT1.
- L-glutamate + pyruvate -> 2-oxoglutarate + L-alanine in the mitochondrion. L-alanine transaminase (reversible) (EC 2.6.1.2), encoded by ALT1.
- 2-oxoglutarate [mitochondrion] + L-leucine [mitochondrion] + 3.0933e-07 prot_G0VL14 [cytoplasm] -> 4-methyl-2-oxopentanoate [mitochondrion] + L-glutamate [mitochondrion]. leucine transaminase (No1), encoded by BAT1.
- L-glutamate [mitochondrion] + oxaloacetate [mitochondrion] + 4.8393e-07 prot_G0V6N5 [cytoplasm] -> 2-oxoglutarate [mitochondrion] + L-aspartate [mitochondrion]. aspartate transaminase (No1), encoded by AAT1.
- 2-oxoglutarate [mitochondrion] + L-valine [mitochondrion] + 2.2474e-07 prot_G0VL14 [cytoplasm] -> 3-methyl-2-oxobutanoate [mitochondrion] + L-glutamate [mitochondrion]. valine transaminase, mitochondiral (No1), encoded by BAT1.
- 3-methyl-2-oxobutanoate + acetyl-CoA + H2O -> 2-isopropylmalate + coenzyme A + H+ in the mitochondrion. 2-isopropylmalate synthase (EC 2.3.3.13), encoded by LEU4.
- 3-methyl-2-oxobutanoate [mitochondrion] + L-glutamate [mitochondrion] + 2.584e-07 prot_G0VL14 [cytoplasm] -> 2-oxoglutarate [mitochondrion] + L-valine [mitochondrion]. valine transaminase, mitochondiral (reversible) (No1), encoded by BAT1.
- acetyl-CoA + L-glutamate -> pmet_r_0761 in the mitochondrion. N-acteylglutamate synthase (arm), encoded by ARG2 or ARG7.
- pmet_r_0761 [mitochondrion] + 1.1273e-06 prot_G0V7P0 [cytoplasm] -> coenzyme A [mitochondrion] + H+ [mitochondrion] + N-acetyl-L-glutamate [mitochondrion]. N-acteylglutamate synthase (No1), encoded by ARG2.
- ATP + N-acetyl-L-glutamate -> ADP + N-acetyl-L-gamma-glutamyl phosphate in the mitochondrion. acetylglutamate kinase (EC 1.2.1.38, 2.7.2.8), encoded by ARG5,6.
- H+ + N-acetyl-L-gamma-glutamyl phosphate + NADPH -> 2-acetamido-5-oxopentanoate + NADP(+) + phosphate in the mitochondrion. N-acetyl-g-glutamyl-phosphate reductase (EC 1.2.1.38, 2.7.2.8), encoded by ARG5,6.
- isocitrate [mitochondrion] + NADP(+) [mitochondrion] + 4.7646e-06 prot_G0V5S1 [cytoplasm] -> 2-oxoglutarate [mitochondrion] + carbon dioxide [mitochondrion] + NADPH [mitochondrion]. isocitrate dehydrogenase (No1), encoded by IDP1.
- coenzyme A + H+ + N-acetyl-L-glutamate -> pmet_r_0761_REV in the mitochondrion. N-acteylglutamate synthase (reversible) (arm), encoded by ARG2 or ARG7.
- 1.1273e-06 prot_G0V7P0 [cytoplasm] + pmet_r_0761_REV [mitochondrion] -> acetyl-CoA [mitochondrion] + L-glutamate [mitochondrion]. N-acteylglutamate synthase (reversible) (No1), encoded by ARG2.
- acetyl-CoA + H2O + oxaloacetate -> citrate + coenzyme A + H+ in the mitochondrion. citrate synthase (EC 2.3.3.1), encoded by CIT1 or CIT3.
- citrate -> cis-aconitate + H2O in the mitochondrion. citrate to cis-aconitate(3-) (EC 4.2.1.3), encoded by ACO1.
- cis-aconitate + H2O -> isocitrate in the mitochondrion. cis-aconitate(3-) to isocitrate (EC 4.2.1.3), encoded by ACO1.
- isocitrate + NAD -> 2-oxoglutarate + carbon dioxide + NADH in the mitochondrion. isocitrate dehydrogenase (NAD+) (EC 1.1.1.41), encoded by IDH1 and IDH2.
- isocitrate -> cis-aconitate + H2O in the mitochondrion. cis-aconitate(3-) to isocitrate (reversible) (EC 4.2.1.3), encoded by ACO1.
- cis-aconitate + H2O -> citrate in the mitochondrion. citrate to cis-aconitate(3-) (reversible) (EC 4.2.1.3), encoded by ACO1.
- L-glutamate [mitochondrion] + N(2)-acetyl-L-ornithine [mitochondrion] + 1.1273e-06 prot_G0V7C5 [cytoplasm] -> N-acetyl-L-glutamate [mitochondrion] + ornithine [mitochondrion]. ornithine transacetylase (No1), encoded by ARG7.
- 1.1273e-06 prot_G0V7C5 [cytoplasm] + pmet_r_0761_REV [mitochondrion] -> acetyl-CoA [mitochondrion] + L-glutamate [mitochondrion]. N-acteylglutamate synthase (reversible) (No2), encoded by ARG7.
- pmet_r_0761 [mitochondrion] + 1.1273e-06 prot_G0V7C5 [cytoplasm] -> coenzyme A [mitochondrion] + H+ [mitochondrion] + N-acetyl-L-glutamate [mitochondrion]. N-acteylglutamate synthase (No2), encoded by ARG7.
- 2-oxobutanoate + H+ + pyruvate -> pmet_r_0016 in the mitochondrion. 2-aceto-2-hydroxybutanoate synthase (arm), encoded by (ILV6 and NCAS0F01500) or NCAS0F01500.
- pmet_r_0016 [mitochondrion] + 1.7253e-05 prot_G0VDA9 [cytoplasm] + 1.7253e-05 prot_G0VGL3 [cytoplasm] -> (S)-2-acetyl-2-hydroxybutanoate [mitochondrion] + carbon dioxide [mitochondrion]. 2-aceto-2-hydroxybutanoate synthase (No1), encoded by ILV6 and NCAS0F01500.
- (S)-2-acetyl-2-hydroxybutanoate [mitochondrion] + H+ [mitochondrion] + NADPH [mitochondrion] + 0.00039683 prot_G0VKQ6 [cytoplasm] -> (2R,3R)-2,3-dihydroxy-3-methylpentanoate [mitochondrion] + NADP(+) [mitochondrion]. ketol-acid reductoisomerase (2-aceto-2-hydroxybutanoate) (No1), encoded by ILV5.
- (2R,3R)-2,3-dihydroxy-3-methylpentanoate -> (S)-3-methyl-2-oxopentanoate + H2O in the mitochondrion. dihydroxy-acid dehydratase (2,3-dihydroxy-3-methylpentanoate) (EC 4.2.1.9), encoded by ILV3.
- pmet_r_0016 [mitochondrion] + 1.7253e-05 prot_G0VGL3 [cytoplasm] -> (S)-2-acetyl-2-hydroxybutanoate [mitochondrion] + carbon dioxide [mitochondrion]. 2-aceto-2-hydroxybutanoate synthase (No2), encoded by NCAS0F01500.
- H+ + 2 pyruvate -> pmet_r_0097 in the mitochondrion. acetolactate synthase (arm), encoded by (ILV6 and NCAS0F01500) or NCAS0F01500.
- 3.4507e-05 prot_G0VDA9 [cytoplasm] + 3.4507e-05 prot_G0VGL3 [cytoplasm] + pmet_r_0097 [mitochondrion] -> 2-acetyllactic acid [mitochondrion] + carbon dioxide [mitochondrion]. acetolactate synthase (No1), encoded by ILV6 and NCAS0F01500.
- 2-acetyllactic acid [mitochondrion] + H+ [mitochondrion] + NADPH [mitochondrion] + 0.00039683 prot_G0VKQ6 [cytoplasm] -> (R)-2,3-dihydroxy-3-methylbutanoate [mitochondrion] + NADP(+) [mitochondrion]. acetohydroxy acid isomeroreductase (No1), encoded by ILV5.
- (R)-2,3-dihydroxy-3-methylbutanoate -> 3-methyl-2-oxobutanoate + H2O in the mitochondrion. dihydroxy-acid dehydratase (2,3-dihydroxy-3-methylbutanoate) (EC 4.2.1.9), encoded by ILV3.
- 3.4507e-05 prot_G0VGL3 [cytoplasm] + pmet_r_0097 [mitochondrion] -> 2-acetyllactic acid [mitochondrion] + carbon dioxide [mitochondrion]. acetolactate synthase (No2), encoded by NCAS0F01500.
- 3-methyl-2-oxobutanoate + acetyl-CoA + H2O -> 2-isopropylmalate + coenzyme A + H+ in the cytoplasm. 2-isopropylmalate synthase (EC 2.3.3.13), encoded by LEU4 or LEU9.
- 2-isopropylmalate + 2.9965e-05 prot_G0V616 -> 2-isopropylmaleic acid + H2O in the cytoplasm. 2-isopropylmalate hydratase (reversible) (No1), encoded by NCAS0A03480.
- 2-isopropylmaleic acid + H2O + 2.9965e-05 prot_G0V616 -> 2-isopropylmalate in the cytoplasm. 2-isopropylmalate hydratase (No1), encoded by NCAS0A03480.
- 2-isopropylmaleic acid + H2O + 2.9965e-05 prot_G0V616 -> (2R,3S)-3-isopropylmalate in the cytoplasm. 3-isopropylmalate dehydratase (reversible) (No1), encoded by NCAS0A03480.
- (2R,3S)-3-isopropylmalate + 2.9965e-05 prot_G0V616 -> 2-isopropylmaleic acid + H2O in the cytoplasm. 3-isopropylmalate dehydratase (No1), encoded by NCAS0A03480.
- (2R,3S)-3-isopropylmalate + NAD + 3.0694e-05 prot_G0VDB5 -> (2S)-2-isopropyl-3-oxosuccinate + H+ + NADH in the cytoplasm. 3-isopropylmalate dehydrogenase (No1), encoded by LEU2.
- (2S)-2-isopropyl-3-oxosuccinate + H+ -> 4-methyl-2-oxopentanoate + carbon dioxide in the cytoplasm. 2-oxo-4-methyl-3-carboxypentanoate decarboxylation (EC 2.6.1.42), encoded by BAT2.
- 4-methyl-2-oxopentanoate + L-glutamate -> 2-oxoglutarate + L-leucine in the cytoplasm. leucine transaminase (reversible) (EC 2.6.1.42), encoded by BAT2.
- 2-oxoglutarate + L-isoleucine -> (S)-3-methyl-2-oxopentanoate + L-glutamate in the cytoplasm. isoleucine transaminase (EC 2.6.1.42), encoded by BAT2.
- (S)-3-methyl-2-oxopentanoate + L-glutamate -> 2-oxoglutarate + L-isoleucine in the cytoplasm. isoleucine transaminase (reversible) (EC 2.6.1.42), encoded by BAT2.
- 2-oxoglutarate + L-leucine -> 4-methyl-2-oxopentanoate + L-glutamate in the cytoplasm. leucine transaminase (EC 2.6.1.42), encoded by BAT2.
- 3-(4-hydroxyphenyl)pyruvate + L-glutamate -> 2-oxoglutarate + L-tyrosine in the cytoplasm. tyrosine transaminase (EC 2.6.1.39, 2.6.1.57), encoded by ARO8.
- 2-oxoglutarate + L-phenylalanine -> keto-phenylpyruvate + L-glutamate in the cytoplasm. phenylalanine transaminase (EC 2.6.1.39, 2.6.1.57), encoded by ARO8.
- keto-phenylpyruvate + L-glutamate -> 2-oxoglutarate + L-phenylalanine in the cytoplasm. phenylalanine transaminase (reversible) (EC 2.6.1.39, 2.6.1.57), encoded by ARO8.
- 2-oxoglutarate + L-tryptophan -> indole-3-pyruvate + L-glutamate in the cytoplasm. tryptophan transaminase (EC 2.6.1.39, 2.6.1.57), encoded by ARO8.
- 3-methyl-2-oxobutanoate + L-glutamate -> 2-oxoglutarate + L-valine in the cytoplasm. valine transaminase (reversible) (EC 2.6.1.42), encoded by BAT2.
- 2-oxoglutarate + L-valine -> 3-methyl-2-oxobutanoate + L-glutamate in the cytoplasm. valine transaminase (EC 2.6.1.42), encoded by BAT2.
- 2-oxoadipic acid + L-glutamate -> pmet_r_0018 in the cytoplasm. 2-aminoadipate transaminase (arm), encoded by YER152C or ARO8 or BNA3.
- pmet_r_0018 + 8.25e-06 prot_G0V651 -> 2-oxoglutarate + L-2-aminoadipate in the cytoplasm. 2-aminoadipate transaminase (No1), encoded by YER152C.
- 2-oxoglutarate + carbon dioxide + NADPH -> isocitrate + NADP(+) in the cytoplasm. isocitrate dehydrogenase (NADP) (reversible) (EC 1.1.1.42), encoded by IDP2.
- isocitrate + NADP(+) -> 2-oxoglutarate + carbon dioxide + NADPH in the cytoplasm. isocitrate dehydrogenase (NADP) (EC 1.1.1.42), encoded by IDP2.
- 2-oxoglutarate + L-tyrosine -> 3-(4-hydroxyphenyl)pyruvate + L-glutamate in the cytoplasm. tyrosine transaminase (reversible) (EC 2.6.1.39, 2.6.1.57), encoded by ARO8.
- L-glutamate + oxaloacetate -> pmet_r_0216_REV in the cytoplasm. aspartate transaminase (reversible) (arm), encoded by AAT2 or AAT1.
- 4.8393e-07 prot_G0V683 + pmet_r_0216_REV -> 2-oxoglutarate + L-aspartate in the cytoplasm. aspartate transaminase (reversible) (No1), encoded by AAT2.
- 2-oxoglutarate + L-aspartate -> pmet_r_0216 in the cytoplasm. aspartate transaminase (arm), encoded by AAT2 or AAT1.
- pmet_r_0216 + 8.6266e-07 prot_G0V683 -> L-glutamate + oxaloacetate in the cytoplasm. aspartate transaminase (No1), encoded by AAT2.
- pmet_r_0216 + 8.6266e-07 prot_G0V6N5 -> L-glutamate + oxaloacetate in the cytoplasm. aspartate transaminase (No2), encoded by AAT1.
- 2-oxoglutarate + erythro-4-hydroxy-L-glutamic acid + 8.6266e-07 prot_G0V683 -> 4-hydroxy-2-oxoglutarate + L-glutamate in the cytoplasm. L-erythro-4-hydroxyglutamate:2-oxoglutarate aminotransferase (No1), encoded by AAT2.
- 2-oxoglutarate + L-2-aminoadipate -> pmet_r_0018_REV in the cytoplasm. 2-aminoadipate transaminase (reversible) (arm), encoded by YER152C or ARO8 or BNA3.
- 8.25e-06 prot_G0V651 + pmet_r_0018_REV -> 2-oxoadipic acid + L-glutamate in the cytoplasm. 2-aminoadipate transaminase (reversible) (No1), encoded by YER152C.
- 8.25e-06 prot_G0VF72 + pmet_r_0018_REV -> 2-oxoadipic acid + L-glutamate in the cytoplasm. 2-aminoadipate transaminase (reversible) (No2), encoded by ARO8.
- 8.25e-06 prot_G0V7N2 + pmet_r_0018_REV -> 2-oxoadipic acid + L-glutamate in the cytoplasm. 2-aminoadipate transaminase (reversible) (No3), encoded by BNA3.
- ATP + L-aspartate + 1.2237e-06 prot_G0VFW2 -> 4-phospho-L-aspartate + ADP in the cytoplasm. aspartate kinase (No1), encoded by HOM3.
- 4-phospho-L-aspartate + H+ + NADPH -> L-aspartate 4-semialdehyde + NADP(+) + phosphate in the cytoplasm. aspartate-semialdehyde dehydrogenase (EC 1.2.1.11), encoded by HOM2.
- 4.8393e-07 prot_G0V6N5 + pmet_r_0216_REV -> 2-oxoglutarate + L-aspartate in the cytoplasm. aspartate transaminase (reversible) (No2), encoded by AAT1.
- isocitrate -> cis-aconitate + H2O in the cytoplasm. cis-aconitate(3-) to isocitrate (reversible) (EC 4.2.1.3), encoded by ACO1.
- cis-aconitate + H2O -> isocitrate in the cytoplasm. cis-aconitate(3-) to isocitrate (EC 4.2.1.3), encoded by ACO1.
- cis-aconitate + H2O -> citrate in the cytoplasm. citrate to cis-aconitate(3-), cytoplasmic (reversible) (EC 4.2.1.3), encoded by ACO1.
- citrate -> cis-aconitate + H2O in the cytoplasm. citrate to cis-aconitate(3-), cytoplasmic (EC 4.2.1.3), encoded by ACO1.
- pmet_r_0018 + 8.25e-06 prot_G0VF72 -> 2-oxoglutarate + L-2-aminoadipate in the cytoplasm. 2-aminoadipate transaminase (No2), encoded by ARO8.
- pmet_r_0018 + 8.25e-06 prot_G0V7N2 -> 2-oxoglutarate + L-2-aminoadipate in the cytoplasm. 2-aminoadipate transaminase (No3), encoded by BNA3.